L-rhamnose degradation in Roseburia hominis A2-183

Class: Carbohydrate degradation. Proteins placed by automatic annotation (unreviewed entries).

Sub-pathway: glycerone phosphate from L-rhamnose
Step 1 of 3: L-rhamnose isomerase (EC 5.3.1.14). Genes: rhaA (RHOM_06070, G2T1A3)
  L-rhamnopyranose = L-rhamnulose [RHEA:23160]
Step 3 of 3: rhamnulose-1-phosphate aldolase (EC 4.1.2.19). Genes: rhaD (RHOM_06075, G2T1A4)
  L-rhamnulose 1-phosphate = (S)-lactaldehyde + dihydroxyacetone phosphate [RHEA:19689]
